Organism: Phyllobacterium bourgognense. Proteins placed by automatic annotation (unreviewed entries).

Other members. Genes: lspA (C7476_112119, A0A368YL50)

Pathway: lipoprotein biosynthesis (signal peptide cleavage) (protein modification) in Phyllobacterium bourgognense.
